Triacylglycerol biosynthesis in Escovopsis weberi

Class: Glycerolipid metabolism. Proteins placed by automatic annotation (unreviewed entries).

Member: diacylglycerol O-acyltransferase (EC 2.3.1.20). Genes: ESCO_004306 (A0A0M8N5E5)
  an acyl-CoA + a 1,2-diacyl-sn-glycerol = a triacyl-sn-glycerol + CoA [RHEA:10868]
